MapMan bin: Lipid metabolism > lipid degradation > phospholipase activities > phospholipase A2 activities > phospholipase A2 (pPLA2-III)
Species: Hordeum vulgare
Database: MapMan bin assignment (PLAZA 5.0)
Identifier: 5.7.2.2.4
Parent bin: Lipid metabolism > lipid degradation > phospholipase activities > phospholipase A2 activities

Genes assigned to this bin (4):
Horvu_MOREX_5H01G603800, Horvu_MOREX_5H01G549200, Horvu_MOREX_4H01G347500, Horvu_MOREX_5H01G063300
